Nitrogen metabolism in Geminicoccus roseus DSM 18922
Subsystem of EMBL GEMs Geminicoccus roseus DSM 18922, a genome-scale metabolic model of Geminicoccus roseus DSM 18922. It holds 7 reactions and 8 genes.
The model file names no subsystems; reactions are grouped by the subsystem or pathway that their identifiers have in BiGG, VMH, KEGG or MetaCyc, so a group may be only a fragment of its pathway.

1. Allantoinase (ALLTN), EC 3.5.2.5
   Allantoin + H2O -> Allantoate + H+  (cytosol)
   Genes: WP_027132874.1 or WP_035485510.1

2. L-glutamate ferredoxin oxidoreductase (GLMS_syn), EC 1.4.7.1
   2-Oxoglutarate + L-Glutamine + 2 H+ + 2 Reduced ferredoxin -> 2 L-Glutamate + 2 Oxidized ferredoxin  (cytosol)
   Genes: WP_027136016.1

3. GLYCL 2 (GLYCL_2), EC 2.1.2.10
   CO2 + 5,10-Methylenetetrahydrofolate + NADH + Ammonium -> Glycine + NAD+ + 5,6,7,8-Tetrahydrofolate  (cytosol)
   Genes: WP_027132583.1 or WP_027134993.1 or WP_027136164.1

4. Nitric oxide dioxygenase (NODOx), EC 1.14.12.17
   NADH + 2 Nitric oxide + 2 O2 -> H+ + NAD+ + 2 Nitrate  (cytosol)
   Genes: WP_027133082.1

5. Ferredoxin-nitrate reductase (NAR_syn), EC 1.7.7.2
   2 H+ + Nitrate + 2 Reduced ferredoxin -> H2O + Nitrite + 2 Oxidized ferredoxin  (cytosol)
   Genes: WP_027133478.1

6. Nitric oxide dioxygenase (NODOy), EC 1.14.12.17
   NADPH + 2 Nitric oxide + 2 O2 -> H+ + NADP+ + 2 Nitrate  (cytosol)
   Genes: WP_027133082.1

7. Ureidoglycolate hydrolase (UGLYCH), EC 3.5.3.19
   2 H+ + H2O + (-)-Ureidoglycolate -> CO2 + Glyoxylate + 2 Ammonium  (cytosol)

Genes: WP_027132874.1, WP_035485510.1, WP_027136016.1, WP_027132583.1, WP_027134993.1, WP_027136164.1, WP_027133478.1, WP_027133082.1